Gut microbiome atlas model msp_1848: Arginine and proline metabolism
Organism: unclassified Desulfovibrio (metagenomic species pangenome msp_1848)
15 reactions.
The model file names no subsystems; reactions are grouped by the subsystem or pathway that their identifiers have in BiGG, VMH, KEGG or MetaCyc, so a group may be only a fragment of its pathway.

reaction | equation | compartment | EC | gene rule | PMID
L-Arginine carboxy-lyase | L-Arginine + H+ -> CO2 + Agmatine | cytosol | 4.1.1.19 | - | -
Agmatine amidinohydrolase | H2O + Agmatine -> Urea + Putrescine | cytosol | 3.5.3.11 | - | -
putrescine:2-oxoglutarate aminotransferase | 2-Oxoglutarate + Putrescine <-> L-Glutamate + 4-Aminobutanal | cytosol | 2.6.1.29, 2.6.1.82 | - | -
ATP:L-glutamate 5-phosphotransferase | ATP + L-Glutamate + H+ <-> ADP + L-Glutamyl 5-phosphate | cytosol | 2.7.2.11 | - | -
L-Glutamate-5-semialdehyde:NADP+ 5-oxidoreductase (phosphorylationg) | NADP + Phosphate + L-Glutamate5-semialdehyde <-> NADPH + L-Glutamyl 5-phosphate | cytosol | 1.2.1.41 | - | -
Acetyl-CoA:L-glutamate N-acetyltransferase | Acetyl-CoA + L-Glutamate -> CoA + H+ + N-Acetyl-L-glutamate | cytosol | 2.3.1.1 | - | -
N2-Acetyl-L-ornithine:L-glutamate N-acetyltransferase | L-Glutamate + N-Acetylornithine <-> Ornithine + N-Acetyl-L-glutamate | cytosol | 2.3.1.35 | - | -
Carbamoyl-phosphate:L-ornithine carbamoyltransferase | Ornithine + Carbamoylphosphate -> Phosphate + 2 H+ + Citrulline | cytosol | 2.1.3.3 | - | -
ATP:N-acetyl-L-glutamate 5-phosphotransferase | ATP + H+ + N-Acetyl-L-glutamate <-> ADP + n-acetylglutamyl-phosphate | cytosol | 2.7.2.8 | - | -
N2-Acetyl-L-ornithine:2-oxoglutarate aminotransferase | 2-Oxoglutarate + N-Acetylornithine <-> L-Glutamate + 2-Acetamido-5-oxopentanoate | cytosol | 2.6.1.11 | - | -
4-Aminobutyraldehyde:NAD+ oxidoreductase | H2O + NADP + 4-Aminobutanal -> NADPH + 2 H+ + GABA | cytosol | 1.2.1.3 | - | -
4-aminobutanal:NAD+ 1-oxidoreductase | H2O + NAD + 4-Aminobutanal -> NADH + 2 H+ + GABA | cytosol | 1.2.1.19, 1.2.1.3 | - | -
N2-Acetyl-L-ornithine amidohydrolase | H2O + N-Acetylornithine -> Acetate + Ornithine | cytosol | 3.5.1.14, 3.5.1.16 | - | -
N-Methylimidazolidine-2,4-dione amidohydrolase (ATP-hydrolysing) | 2 H2O + ATP + N-Methylhydantoin -> ADP + Phosphate + 2 H+ + N-Carbamoylsarcosine | cytosol | 3.5.2.14 | - | -
N4-Acetylaminobutanal:NAD+ oxidoreductase | H2O + NAD + N4-Acetylaminobutanal -> NADH + 2 H+ + 4-Acetamidobutanoate | cytosol | 1.2.1.3 | - | -